S-adenosylmethioninamine biosynthesis in Cutaneotrichosporon oleaginosum

Class: Amine and polyamine biosynthesis. Proteins placed by automatic annotation (unreviewed entries).

Other members. Genes: CC85DRAFT_283724 (A0A0J0XT05)
